16S rRNA modification in Brucella melitensis bv. 1 16M

Genome GCF_000007125.1 (Alphaproteobacteria); 12 of 16 orthologous groups present.

- RsmA, 16S rRNA A1518 and A1519 N6-dimethyltransferase RsmA/KsgA/DIM1 (COG0030; EC 2.1.1.182): BME_RS06380 (WP_004683426.1, 276 aa)
  adenosine(1518)/adenosine(1519) in 16S rRNA + 4 S-adenosyl-L-methionine = N(6)-dimethyladenosine(1518)/N(6)-dimethyladenosine(1519) in 16S rRNA + 4 S-adenosyl-L-homocysteine + 4 H(+)
- RsmB, 16S rRNA C967 or C1407 C5-methylase, RsmB/RsmF family (COG0144; EC 2.1.1.176): BME_RS01155 (WP_004684284.1, 465 aa)
  cytidine(967) in 16S rRNA + S-adenosyl-L-methionine = 5-methylcytidine(967) in 16S rRNA + S-adenosyl-L-homocysteine + H(+)
- RsmC, 16S rRNA G1207 or 23S rRNA G1835 methylase RsmC/RlmG (COG2813; EC 2.1.1.172;EC 2.1.1.174): BME_RS18160 (WP_004685306.1, 110 aa), BME_RS18360 (WP_002965232.1, 255 aa)
  guanosine(1207) in 16S rRNA + S-adenosyl-L-methionine = N(2)-methylguanosine(1207) in 16S rRNA + S-adenosyl-L-homocysteine + H(+); guanosine(1835) in 23S rRNA + S-adenosyl-L-methionine = N(2)-methylguanosine(1835) in 23S rRNA + S-adenosyl-L-homocysteine + H(+)
- RsmD, 16S rRNA G966 N2-methylase RsmD (COG0742; EC 2.1.1.171): BME_RS15240 (WP_004681454.1, 187 aa)
  guanosine(966) in 16S rRNA + S-adenosyl-L-methionine = N(2)-methylguanosine(966) in 16S rRNA + S-adenosyl-L-homocysteine + H(+)
- RsmE, 16S rRNA U1498 N3-methylase RsmE (COG1385; EC 2.1.1.193): BME_RS12775 (WP_005971128.1, 285 aa)
  uridine(1498) in 16S rRNA + S-adenosyl-L-methionine = N(3)-methyluridine(1498) in 16S rRNA + S-adenosyl-L-homocysteine + H(+)
- RsmG, 16S rRNA G527 N7-methylase RsmG (COG0357; EC 2.1.1.170): BME_RS00040 (WP_002967027.1, 213 aa)
  guanosine(527) in 16S rRNA + S-adenosyl-L-methionine = N(7)-methylguanosine(527) in 16S rRNA + S-adenosyl-L-homocysteine
- RmsH, 16S rRNA C1402 N4-methylase RsmH (COG0275; EC 2.1.1.199): BME_RS02840 (WP_002970158.1, 347 aa)
  cytidine(1402) in 16S rRNA + S-adenosyl-L-methionine = N(4)-methylcytidine(1402) in 16S rRNA + S-adenosyl-L-homocysteine + H(+)
- RsmI, 16S rRNA C1402 (ribose-2'-O) methylase RsmI (COG0313; EC 2.1.1.198): BME_RS08785 (WP_002965426.1, 303 aa)
  cytidine(1402) in 16S rRNA + S-adenosyl-L-methionine = 2'-O-methylcytidine(1402) in 16S rRNA + S-adenosyl-L-homocysteine + H(+)
- RimM, 16S rRNA maturation factor RimM (COG0806): BME_RS00700 (WP_002964983.1, 189 aa)
- RsuA, 16S rRNA U516 or 23S rRNA U2605 pseudouridylate synthase RsuA (COG1187; EC 5.4.99.19): BME_RS15245 (WP_004681452.1, 581 aa)
  uridine(516) in 16S rRNA = pseudouridine(516) in 16S rRNA
- YbeY, 16S rRNA maturation RNase YbeY (COG0319): BME_RS09775 (WP_002965218.1, 168 aa)
- RlmE, 16S rRNA U1369 methylase RlmE/FtsJ (COG0293): BME_RS13115 (WP_002965955.1, 240 aa)
Not found in this genome: IMP4 (COG2136), Nop10 (COG2260), Tsr3 (COG2042), GAR1 (COG3277)
